Novobiocin biosynthesis - Frankia casuarinae
KEGG pathway fra00401
Organism: Frankia casuarinae (Prokaryotes > Bacteria > Actinomycetota > Frankia)
Genes are placed on KEGG's reference pathway by orthology. The organism may not use every step.
Class: Metabolism > Biosynthesis of other secondary metabolites

## Reactions
  L-Tyrosine <=> 3-(4-Hydroxyphenyl)pyruvate. L-Tyrosine + 2-Oxoglutarate <=> 3-(4-Hydroxyphenyl)pyruvate + L-Glutamate (R00734, EC 2.6.1.1, 2.6.1.9). Catalysed by aspartate aminotransferase: Francci3_0566; histidinol-phosphate aminotransferase: Francci3_1862, Francci3_3026.
  Prephenate => 3-(4-Hydroxyphenyl)pyruvate. Prephenate + NAD+ <=> 3-(4-Hydroxyphenyl)pyruvate + CO2 + NADH + H+ (R01728, EC 1.3.1.12). Catalysed by prephenate dehydrogenase: Francci3_2453, Francci3_1455.
